adenosinenucleotidesless thanigreater thandenovoless than/igreater thanbiosynthesis in Solanum lycopersicum
Subsystem of PlantCoreMetabolism v2.0.0 (sshameer/Vallarino_et_al_2021), a genome-scale metabolic model of Solanum lycopersicum. It holds 7 reactions and 15 genes.

- 0.65 H+ + 0.35 aATP + 0.65 ATP + AMP <=> aADP + ADP in the cytoplasm. ADENYL-KIN-RXN:Adenylate kinase (EC 2.7.4.3), encoded by Solyc02g093990_._3 or LOC101254478 [Solyc04g049690_._3] or LOC101248270 [Solyc12g010380_._2] or Solyc06g075310_._3 or LOC101253795 [Solyc06g065270_._3] or LOC101055607 [Solyc11g072410_._2] or Solyc05g014980_._3 or LOC101265630 [Solyc03g111200_._3] or LOC101251751 [Solyc03g005050_._3] or LOC101261649 [Solyc09g007180_._3] or LOC101261950 [Solyc09g007170_._3].
- AMP + 0.9 ATP + 0.3 H+ + 0.1 aATP <=> 0.4 aADP + 1.6 ADP in the plastid. ADENYL-KIN-RXN:Adenylate kinase (EC 2.7.4.3), encoded by Solyc02g093990_._3 or LOC101254478 [Solyc04g049690_._3] or LOC101248270 [Solyc12g010380_._2] or Solyc06g075310_._3 or LOC101253795 [Solyc06g065270_._3] or LOC101055607 [Solyc11g072410_._2] or Solyc05g014980_._3 or LOC101265630 [Solyc03g111200_._3] or LOC101251751 [Solyc03g005050_._3] or LOC101261649 [Solyc09g007180_._3] or LOC101261950 [Solyc09g007170_._3].
- 0.2 aADP + 0.8 ADP + 0.01 H+ + Reduced thioredoxin => 0.79 dADP + H2O + Oxidized thioredoxin + 0.21 dADP in the plastid. ADPREDUCT-RXN:NIL (EC 1.17.4.1), no gene assigned.
- 0.9 ATP + 0.1 H+ + 0.21 dADP + 0.1 aATP + 0.79 dADP => 0.79 dATP + 0.2 aADP + 0.8 ADP + 0.21 dATP in the plastid. DADPKIN-RXN:NIL (EC 2.7.4.6), encoded by NDK [Solyc01g089970_._3].
- AMP + 0.1 aATP + 0.9 ATP + 0.3 H+ <=> 1.6 ADP + 0.4 aADP in the mitochondrion. ADENYL-KIN-RXN:Adenylate kinase (EC 2.7.4.3), encoded by Solyc02g093990_._3 or LOC101254478 [Solyc04g049690_._3] or LOC101248270 [Solyc12g010380_._2] or Solyc06g075310_._3 or LOC101253795 [Solyc06g065270_._3] or LOC101055607 [Solyc11g072410_._2] or Solyc05g014980_._3 or LOC101265630 [Solyc03g111200_._3] or LOC101251751 [Solyc03g005050_._3] or LOC101261649 [Solyc09g007180_._3] or LOC101261950 [Solyc09g007170_._3].
- 0.9 GTP + 0.1 aGTP + L-ASPARTATE + IMP => 0.8 aGDP + 1.3 H+ + 0.2 GDP + Pi + Adenylosuccinate in the plastid. ADENYLOSUCCINATE-SYNTHASE-RXN:adenylosuccinate synthetase (EC 6.3.4.4), encoded by LOC101258802 [Solyc10g080320_._2] or Solyc02g085520_._3.
- Adenylosuccinate => AMP + Fumarate in the plastid. AMPSYN-RXN:Adenylosuccinate lyase (EC 4.3.2.2), encoded by LOC101263129 [Solyc07g006530_._3].